# O-Antigen repeat unit biosynthesis - Rathayibacter toxicus WAC3373
KEGG pathway rtc00542
Organism: Rathayibacter toxicus WAC3373 (Prokaryotes > Bacteria > Actinomycetota > Rathayibacter)
Projected from a reference pathway through KEGG orthologs, so not all of it need apply to this organism.
Class: Metabolism > Glycan biosynthesis and metabolism

[Genes]
  APU90_09155: UDP-N-acetylmuramyl pentapeptide phosphotransferase [K02851; EC 2.7.8.33, 2.7.8.35]
